5-phospho-alpha-D-ribose 1-diphosphate biosynthesis in Cedecea lapagei

Class: Metabolic intermediate biosynthesis. Proteins placed by automatic annotation (unreviewed entries).

Sub-pathway: 5-phospho-alpha-D-ribose 1-diphosphate from D-ribose 5-phosphate (route I)
Step 1 of 1: ribose-phosphate diphosphokinase (EC 2.7.6.1). Genes: prs (NCTC11466_01988, A0A447V1K3)
  D-ribose 5-phosphate + ATP = 5-phospho-alpha-D-ribose 1-diphosphate + AMP + H(+) [RHEA:15609]

Sub-pathway: 5-phospho-alpha-D-ribose 1-diphosphate from D-ribose 5-phosphate (route II)
Step 3 of 3: ribose 1,5-bisphosphate phosphokinase (EC 2.7.4.23). Genes: phnN (NCTC11466_04230, A0A447V7T2)
  alpha-D-ribose 1,5-bisphosphate + ATP = 5-phospho-alpha-D-ribose 1-diphosphate + ADP [RHEA:20109]

Not placed at a step:
Member: phosphopentomutase (EC 5.4.2.7). Genes: deoB (NCTC11466_03930, A0A447V6X0)
  2-deoxy-alpha-D-ribose 1-phosphate = 2-deoxy-D-ribose 5-phosphate [RHEA:27658]
  alpha-D-ribose 1-phosphate = D-ribose 5-phosphate [RHEA:18793]
